Gut microbiome atlas model msp_0901, a genome-scale metabolic model of unclassified Blautia (metagenomic species pangenome msp_0901): subsystems with one or two reactions
The model file names no subsystems; reactions are grouped by the subsystem or pathway that their identifiers have in BiGG, VMH, KEGG or MetaCyc, so a group may be only a fragment of its pathway.

- H2O + PPi => 2 Phosphate + 2 H+ in the cytosol. Pyrophosphate phosphohydrolase (EC 3.6.1.1), no gene assigned.
Subsystem: (aminomethyl)phosphonate degradation

- NAD + CoA + Pyruvate => NADH + CO2 + Acetyl-CoA in the cytosol. pyruvate:NAD+ 2-oxidoreductase (CoA-acetylating) (EC 1.2.4.1, 1.8.1.4, 2.3.1.12, 1.2.1.51), no gene assigned.
Subsystem: pyruvate fermentation to acetate and lactate I

- L-threo-3-Methylaspartate <=> L-Glutamate in the cytosol. L-threo-3-Methylaspartate carboxy-aminomethylmutase (EC 5.4.99.1), no gene assigned.
- L-threo-3-Methylaspartate <=> NH3 + Mesaconate in the cytosol. L-threo-3-Methylaspartate ammonia-lyase (EC 4.3.1.2), no gene assigned.
Subsystem: C5-Branched dibasic acid metabolism

- 2 O2- => O2 + H2O2 in the cytosol. Superoxide:superoxide oxidoreductase (EC 1.15.1.1), no gene assigned.
Subsystem: superoxide radicals degradation

- H2O + Glucose-1-phosphate => Phosphate + D-Glucose + H+ in the cytosol. D-Glucose-1-phosphate phosphohydrolase (EC 3.1.3.10), no gene assigned.
Subsystem: glucose and glucose-1-phosphate degradation

- Acetyl-CoA + Oxaloacetate => (3S)-Citryl-CoA in the cytosol. (3S)-Citryl-CoA oxaloacetate-lyase (EC 4.1.3.34), no gene assigned.
Subsystem: Carbon fixation pathways in prokaryotes

- L-Alanine <=> D-Alanine in the cytosol. L-Alanine racemase (EC 5.1.1.1), no gene assigned.
- ATP + 2 D-Alanine => ADP + Phosphate + H+ + Ala-Ala in the cytosol. D-AlanineD-Alanine ligase (ADP-forming) (EC 6.3.2.4), no gene assigned.
Subsystem: D-Alanine metabolism

- HMG-CoA <=> Acetyl-CoA + Acetoacetate in the cytosol. (S)-3-Hydroxy-3-methylglutaryl-CoA acetoacetate-lyase (EC 4.1.3.4), no gene assigned.
- Succinyl-CoA + Acetoacetate <=> Succinate + Acetoacetyl-CoA in the cytosol. Succinyl-CoA:3-oxo-acid CoA-transferase (EC 2.8.3.5), no gene assigned.
Subsystem: Synthesis and degradation of ketone bodies

- H2O + GTP => Formate + H+ + 7,8-Dihydroneopterin 3'-triphosphate in the cytosol. GTP 7,8-8,9-dihydrolase (EC 3.5.4.16), no gene assigned.
Subsystem: superpathway of chorismate metabolism

- H2O + O2 + Sulfite => H2O2 + Sulfate + H+ in the cytosol. Sulfite:oxygen oxidoreductase (EC 1.8.3.1), no gene assigned.
- 3 NADPH + 4 H+ + Sulfite => 3 H2O + 3 NADP + H2S in the cytosol. hydrogen-sulfide:NADP+ oxidoreductase (EC 1.8.1.2, 1.8.2.2), no gene assigned.
Subsystem: Sulfur metabolism

- MTTL + O-Acetyl-L-homoserine => Acetate + L-Methionine + H+ in the cytosol. O-Acetyl-L-homoserine acetate-lyase (adding methanethiol) (EC 2.5.1.49, 4.2.99.10), no gene assigned.
Subsystem: S-methyl-5-thio-alpha-D-ribose 1-phosphate degradation II

- Pyruvate + Ciliatine <=> L-Alanine + Phosphonoacetaldehyde in the cytosol. (2-Aminoethyl)phosphonate:pyruvate aminotransferase (EC 2.6.1.37), no gene assigned.
- H2O + Phosphonoacetaldehyde => Phosphate + Acetaldehyde in the cytosol. 2-Phosphonoacetaldehyde phosphonohydrolase (EC 3.11.1.1), no gene assigned.
Subsystem: Phosphonate and phosphinate metabolism

- H2O + NAD + 3-Aminopropanal => NADH + 2 H+ + beta-Alanine in the cytosol. beta-Aminopropion aldehyde:NAD+ oxidoreductase (EC 1.2.1.3), no gene assigned.
Subsystem: beta-Alanine metabolism

- ATP + CoA + H+ + Propionate => PPi + AMP + Propionyl-CoA in the cytosol. Propanoate:CoA ligase (AMP-forming) (EC 6.2.1.17, 6.2.1.1), no gene assigned.
Subsystem: beta-alanine biosynthesis II

- Phosphoenolpyruvate + Glycerone => Pyruvate + Glycerone-phosphate in the cytosol. Phosphoenolpyruvate:glycerone phosphotransferase (EC 2.7.1.121), no gene assigned.
Subsystem: glycerol degradation V

- H2O + Choline sulfate => Sulfate + H+ + Choline in the cytosol. Choline sulfate sulfohydrolase (EC 3.1.6.6), no gene assigned.
Subsystem: choline-O-sulfate degradation

- D-fructose-6-phosphate + Glyceraldehyde3-phosphate <=> D-Xylulose5-phosphate + D-Erythrose4-phosphate in the cytosol. D-Fructose 6-phosphate:D-glyceraldehyde-3-phosphate glycolaldehyde (EC 2.2.1.1), no gene assigned.
Subsystem: Carbon fixation in photosynthetic organisms

- H2O + 3-Fumarylpyruvate => Pyruvate + H+ + Fumarate in the cytosol. 3-Fumarylpyruvate acylhydrolase (EC 3.7.1.5), no gene assigned.
- NADH + H+ + 3,4-Dihydroxymandelaldehyde => NAD + 3,4-Dihydroxyphenylethyleneglycol in the cytosol. 3,4-Dihydroxyphenylethyleneglycol:NAD+ oxidoreductase (EC 1.1.1.1), no gene assigned.
Subsystem: Tyrosine metabolism

- CoA + 3-Oxohexanoyl-CoA => Acetyl-CoA + Butyryl-CoA in the cytosol. Acetyl-CoA:acetyl-CoA C-acetyltransferase (EC 2.3.1.9, 2.3.1.16), no gene assigned.
Subsystem: Fatty acid elongation

- UDP-galactose + Undecaprenylphosphate <=> UMP + alpha-D-Galactosyl-diphosphoundecaprenol in the cytosol. UDP galactose:undecaprenyl-phosphate galactose phosphotransferase (EC 2.7.8.6), no gene assigned.
Subsystem: succinoglycan biosynthesis

- NADH + H+ + 5-Dehydrogluconate => NAD + GLCN in the cytosol. D-Gluconate:NAD+ 5-oxidoreductase (EC 1.1.1.69), no gene assigned.
- NADPH + H+ + 5-Dehydrogluconate => NADP + GLCN in the cytosol. D-Gluconate:NADP+ 5-oxidoreductase (EC 1.1.1.69), no gene assigned.
Subsystem: L-idonate degradation

- ATP + Sedoheptulose7-phosphate => ADP + Sedoheptulose 1,7-bisphosphate in the cytosol. ATP:Sedoheptulose 7-phosphate 1-phosphotransferase (EC 2.7.1.11), no gene assigned.
Subsystem: sedoheptulose bisphosphate bypass

- NADH + H+ + Retinal => NAD + Retinol in the cytosol. Retinol:NAD+ oxidoreductase (EC 1.1.1.105, 1.1.1.1), no gene assigned.
- NADPH + H+ + Retinal => NADP + Retinol in the cytosol. retinol: NADP+ oxidoreductase (EC 1.1.1.-, 1.1.1.300), no gene assigned.
Subsystem: Retinol metabolism

- Pyruvate + L-Aspartate4-semialdehyde => 2 H2O + H+ + Dihydrodipicolinate in the cytosol. L-Aspartate-4-semialdehyde hydro-lyase (adding pyruvate and (EC 4.2.1.52), no gene assigned.
Subsystem: L-lysine biosynthesis I

- O-Acetyl-L-serine + Selenide <=> Acetate + H+ + Selenocysteine in the cytosol. O3-Acetyl-L-serine acetate-lyase (adding hydrogen sulfide) (EC 2.5.1.47), no gene assigned.
Subsystem: superpathway of seleno-compound metabolism

- H2O + 3-Ketolactose => beta-D-Glucose + 3-Keto-beta-D-galactose in the cytosol. 3-Ketolactose galactohydrolase (EC 3.2.1.23), no gene assigned.
Subsystem: lactose degradation II

- H2O + beta-D-Glucosyl-2-coumarinate => D-Glucose + 2-Coumarinate in the cytosol. beta-D-Glucosyl-2-coumarinate glucohydrolase (EC 3.2.1.21), no gene assigned.
Subsystem: Phenylpropanoid biosynthesis

- H2O + 2-Hydroxy-6-oxoocta-2,4,7-trienoate => H+ + Acrylate + Oxopent-4-enoate in the cytosol. 2-Hydroxy-6-oxoocta-2,4,7-trienoate formylhydrolase (EC 3.7.1.9), no gene assigned.
- NH3 + PACT => 2 H2O + H+ + Benzyl cyanide in the cytosol. phenylacetonitrile aminohydrolase (EC 3.5.5.1), no gene assigned.
Subsystem: Styrene degradation

- NADPH + H+ + Acetoacetyl-CoA => NADP + 3-Hydroxybutanoyl-CoA in the cytosol. (S)-3-Hydroxybutanoyl-CoA:NADP+ oxidoreductase (EC 1.1.1.157), no gene assigned.
Subsystem: acetyl-CoA fermentation to butanoate II

- NADPH + FMN + H+ => NADP + FMNH2 in the cytosol. FMNH2:NADP+ oxidoreductase (EC 1.5.1.29), no gene assigned.
Subsystem: Butirosin and neomycin biosynthesis

- ribose-5-phosphate + Aminofructose 6-phosphate => Sedoheptulose7-phosphate + Iminoerythrose 4-phosphate in the cytosol. sedoheptulose-7-phosphate:D-glyceraldehyde-3-phosphate (EC 2.2.1.1), no gene assigned.
Subsystem: Biosynthesis of ansamycins

- NADH + H+ + 1-Naphthaldehyde => NAD + 1-Naphthalenemethanol in the cytosol. alcohol:NAD+ oxidoreductase (EC 1.1.1.1), no gene assigned.
- NADH + H+ + 2-Naphthaldehyde => NAD + (2-Naphthyl)methanol in the cytosol. alcohol:NAD+ oxidoreductase (EC 1.1.1.1), no gene assigned.
Subsystem: Naphthalene degradation

- NADP + 1,2-Dihydronaphthalene-1,2-diol => NADPH + H+ + 1,2-Naphthalenediol in the cytosol. 1,2-Dihydronaphthalene-1,2-diol dehydrogenase (EC 1.3.1.20), no gene assigned.
- NADH + H+ + Chloral hydrate => H2O + NAD + Trichloroethanol in the cytosol. Trichloroethanol:NAD+ oxidoreductase (EC 1.1.1.1), no gene assigned.
Subsystem: Metabolism of xenobiotics by cytochrome P450

- 2 GSH + 5(S)-HPETE => H2O + Oxidized glutathione + 5-HETE in the cytosol. Glutathione: 5-HPETE oxidoreductase (EC 1.11.1.9), no gene assigned.
- 2 GSH + 15(S)-HPETE => H2O + Oxidized glutathione + 15(S)-HETE in the cytosol. Glutathione: 15-HPETE oxidoreductase (EC 1.11.1.9), no gene assigned.
Subsystem: Arachidonic acid metabolism

- S-Adenosyl-homocysteine + H+ + Precorrin 2 => S-Adenosyl-L-methionine + Precorrin 1 in the cytosol. S-adenosyl-L-methionine:precorrin-1 C-methyltransferase (EC 2.1.1.107), no gene assigned.
- S-Adenosyl-homocysteine + H+ + Precorrin 1 => S-Adenosyl-L-methionine + UroporphyrinogenIII in the cytosol. S-adenosyl-L-methionine:uroporphyrinogen-III C-methyltransferase (EC 2.1.1.107), no gene assigned.
Subsystem: adenosylcobalamin biosynthesis II (aerobic)

- S-Adenosyl-L-methionine + Sarcosine => S-Adenosyl-homocysteine + H+ + Dimethylglycine in the cytosol. S-adenosyl-L-methionine:sarcosine N-methyltransferase (EC 2.1.1.156, 2.1.1.157), no gene assigned.
Subsystem: glycine betaine biosynthesis IV (from glycine)

- ATP + CoA + H+ + Myristic acid => PPi + AMP + Myristoyl-CoA in the cytosol. fatty-acid--CoA ligase (tetradecanoate) (EC 6.2.1.3), no gene assigned.
Subsystem: long-chain fatty acid activation

- S-Ribosylhomocysteine => Homocysteine + 4-5-dihydroxy-2-3-pentanedione in the cytosol. S-(5-deoxy-D-ribos-5-yl)-L-homocysteine homocysteine-lyase (EC 4.4.1.21), no gene assigned.
Subsystem: S-adenosyl-L-methionine cycle I

- H2O + GM2 => N-Acetyl-D-chondrosamine + GM3 in the cytosol. N-Acetyl-D-galactosaminyl-(N-acetylneuraminyl)-D-galactosyl-D- (EC 3.2.1.52), no gene assigned.
Subsystem: Glycosphingolipid biosynthesis - ganglio series

- 2 ATP + NH3 + H2CO3 => 2 ADP + Phosphate + H+ + Carbamoylphosphate in the cytosol. rxn07456 (EC 6.3.5.5), no gene assigned.
Subsystem: UREA CYCLE

- H2O + Ala-Ala <=> 2 D-Alanine in the cytosol. D-Ala-D-Ala dipeptidase (EC 3.4.13.22, 3.4.17.14), no gene assigned.
Subsystem: vancomycin resistance I

- NADPH + H+ + 3-Oxostearoyl-CoA => NADP + 3-Hydroxystearoyl-CoA in the cytosol. rxn07573 (EC 1.1.1.-), no gene assigned.
Subsystem: Biosynthesis of unsaturated fatty acids

- ATP + H+ + Lipoate <=> PPi + Lipoyl-AMP in the cytosol. ATP:lipoate adenylyltransferase (EC 2.7.7.63), no gene assigned.
- Lipoyl-AMP + Apoprotein => AMP + H+ + Protein N6-(lipoyl)lysine in the cytosol. rxn07585 (EC 2.7.7.63), no gene assigned.
Subsystem: Lipoic acid metabolism

- H2O + Palmitoyl-ACP => H+ + Palmitate + ACP in the cytosol. fatty-acyl-ACP hydrolase (EC 3.1.2.14), no gene assigned.
Subsystem: superpathway of fatty acid biosynthesis II (plant)

- NADPH + H+ + 2-Aceto-2-hydroxybutanoate => NADP + 2,3-Dihydroxy-3-methylvalerate in the cytosol. ketol-acid reductoisomerase (2-Acetolactate) (EC 1.1.1.86), no gene assigned.
Subsystem: superpathway of branched chain amino acid biosynthesis

- Acetyl-CoA + Spermidine => CoA + H+ + N1-Acetylspermidine in the cytosol. Spermidine acetyltransferase (EC 2.3.1.57), no gene assigned.
Subsystem: spermine and spermidine degradation I

- Glycerol-3-phosphate + strcoa => CoA + 1-octadecanoyl-sn-glycerol 3-phosphate in the cytosol. stearoyl-glycerol-3-phosphate O-acyltransferase (EC 2.3.1.15), no gene assigned.
Subsystem: superpathway of phospholipid biosynthesis I (bacteria)

- H2O + Luteolin 7-O-[beta-D-glucuronosyl-(1->2)-beta-D-glucuronide]-4'-O-beta-D- glucuronide => Glucuronate + Luteolin 7-O-beta-D-diglucuronide in the cytosol. beta-D-glucuronoside glucuronosohydrolase (EC 3.2.1.31), no gene assigned.
Subsystem: Flavone and flavonol biosynthesis

- NADP + L-Sorbosonate <=> NADPH + H+ + 2,5-diketo-D-gluconate in the cytosol. 2-dehydro-L-idonate:NADP+ 5-oxidoreductase (EC 1.1.1.274), no gene assigned.
Subsystem: ketogluconate metabolism

- ADP [cytosol] + Phosphate [cytosol] + 4 H+ [extracellularC] => H2O [cytosol] + ATP [cytosol] + 3 H+ [cytosol]. ATP synthase (four protons for one ATP) (periplasm) (EC 3.6.3.14, 7.1.2.2), no gene assigned.
Subsystem: ATP biosynthesis

- ADP + Phosphate + Isovaleryl-CoA => ATP + CoA + Isovaleric acid in the cytosol. 4-Methyl-2-oxopentanoate:NAD+ oxidoreductase (EC 1.2.1.25), no gene assigned.
Subsystem: L-leucine degradation I